AMP biosynthesis via salvage pathway in Bacillus timonensis

Class: Purine metabolism. Proteins placed by automatic annotation (unreviewed entries).

Sub-pathway: AMP from ADP
Step 1 of 1: adenylate kinase (EC 2.7.4.3). Genes: adk (E1I69_12245, A0A4S3PRF1)
  AMP + ATP = 2 ADP [RHEA:12973]

Sub-pathway: AMP from adenine
Step 1 of 1: adenine phosphoribosyltransferase (EC 2.4.2.7). Genes: apt (E1I69_00365, A0A4S3PZF6)
  AMP + diphosphate = 5-phospho-alpha-D-ribose 1-diphosphate + adenine [RHEA:16609]
